GMP biosynthesis in Planctomicrobium piriforme

Class: Purine metabolism. Proteins placed by automatic annotation (unreviewed entries).

Sub-pathway: GMP from XMP (L-Gln route)
Step 1 of 1: GMP synthase (glutamine-hydrolyzing) (EC 6.3.5.2). Genes: guaA (SAMN05421753_101254, A0A1I3B5Q1)
  XMP + L-glutamine + ATP + H2O = GMP + L-glutamate + AMP + diphosphate + 2 H(+) [RHEA:11680]
